Lipopolysaccharide Biosynthesis / Recycling in Nonlabens dokdonensis DSW 6
Subsystem of EMBL GEMs Nonlabens dokdonensis DSW 6, a genome-scale metabolic model of Nonlabens dokdonensis DSW 6. It holds 15 reactions and 15 genes.
The model file names no subsystems; reactions are grouped by the subsystem or pathway that their identifiers have in BiGG, VMH, KEGG or MetaCyc, so a group may be only a fragment of its pathway.

- D-Arabinose 5-phosphate + H2O + Phosphoenolpyruvate => 3-Deoxy-D-manno-octulosonate 8-phosphate + Phosphate in the cytosol. 3-deoxy -D-manno-octulosonic -acid 8-phosphate synthase (EC 2.5.1.55), encoded by WP_015360933.1.
- H2O + 3-Deoxy-D-manno-octulosonate 8-phosphate => 3-Deoxy-D-manno-2-octulosonate + Phosphate in the cytosol. 3-deoxy-manno-octulosonate-8-phosphatase (EC 3.1.3.45), encoded by WP_015362916.1 or WP_015364004.1.
- CTP + 3-Deoxy-D-manno-2-octulosonate => CMP-3-deoxy-D-manno-octulosonate + Diphosphate in the cytosol. 3-deoxy-manno-octulosonate cytidylyltransferase (EC 2.7.7.38), encoded by WP_015363245.1.
- CMP-3-deoxy-D-manno-octulosonate + 2,3,2'3'-Tetrakis(beta-hydroxymyristoyl)-D-glucosaminyl-1,6-beta-D-glucosamine 1,4'-bisphosphate => CMP + H+ + KDO-lipid IV(A) in the cytosol. 3-deoxy-D-manno-octulosonic acid transferase (EC 2.4.99.12), encoded by WP_015361795.1.
- CMP-3-deoxy-D-manno-octulosonate + KDO-lipid IV(A) => CMP + H+ + KDO(2)-lipid IV(A) in the cytosol. 3-deoxy-D-manno-octulosonic acid transferase (EC 2.4.99.13), encoded by WP_015361795.1.
- Cis-hexadec-9-enoyl-[acyl-carrier protein] (n-C16:1) + KDO(2)-lipid IV(A) => Acyl carrier protein + KDO(2)-lipid IV(A) with palmitoleoyl in the cytosol. Endotoxin Synthesis (palmitoleoyl ACP), encoded by WP_041567189.1.
- (R)-3-Hydroxytetradecanoyl-[acyl-carrier protein] + UDP-N-acetyl-D-glucosamine <=> Acyl carrier protein + UDP-3-O-(3-hydroxytetradecanoyl)-N-acetylglucosamine in the cytosol. UDP-N-acetylglucosamine acyltransferase (EC 2.3.1.129), encoded by WP_015363503.1 or (WP_015361896.1 and WP_015363503.1).
- H2O + UDP-3-O-(3-hydroxytetradecanoyl)-N-acetylglucosamine => Acetate + UDP-3-O-(3-hydroxytetradecanoyl)-D-glucosamine in the cytosol. UDP-3-O-acetylglucosamine deacetylase (EC 3.5.1.108), encoded by WP_015363502.1.
- (R)-3-Hydroxytetradecanoyl-[acyl-carrier protein] + UDP-3-O-(3-hydroxytetradecanoyl)-D-glucosamine => Acyl carrier protein + H+ + UDP-2,3-bis(3-hydroxytetradecanoyl)glucosamine in the cytosol. UDP-3-O-(3-hydroxymyristoyl)glucosamine acyltransferase (EC 2.3.1.191), encoded by WP_015363501.1 or WP_015363842.1.
- 2,3-Bis(3-hydroxytetradecanoyl)-beta-D-glucosaminyl 1-phosphate + UDP-2,3-bis(3-hydroxytetradecanoyl)glucosamine => H+ + Lipid A Disaccharide + UDP in the cytosol. Lipid A disaccaride synthase (EC 2.4.1.182), encoded by WP_041567076.1.
- ATP + Lipid A Disaccharide => ADP + H+ + 2,3,2'3'-Tetrakis(beta-hydroxymyristoyl)-D-glucosaminyl-1,6-beta-D-glucosamine 1,4'-bisphosphate in the cytosol. Tetraacyldisaccharide 4'kinase (EC 2.7.1.130), encoded by WP_015361212.1.
- H2O + UDP-2,3-bis(3-hydroxytetradecanoyl)glucosamine => 2 H+ + 2,3-Bis(3-hydroxytetradecanoyl)-beta-D-glucosaminyl 1-phosphate + UMP in the cytosol. UDP-sugar hydrolase (EC 3.6.1.54), encoded by WP_015362268.1.
- KDO(2)-lipid IV(A) with palmitoleoyl + Myristoyl-ACP (n-C14:0ACP) => Acyl carrier protein + Cold adapted KDO(2)-lipid (A) in the cytosol. Endotoxin Synthesis (myristoyl transferase), no gene assigned.
- ATP [cytosol] + H2O [cytosol] + Cold adapted KDO(2)-lipid (A) [cytosol] => ADP [cytosol] + H+ [cytosol] + Phosphate [cytosol] + Cold adapted KDO(2)-lipid (A) [periplasm]. Lipid (cold) A transport via ABC system (periplasm), encoded by WP_015363870.1.
- Cold adapted KDO(2)-lipid (A) [periplasm] => Cold adapted KDO(2)-lipid (A) [extracellular space]. Cold lipid A transport via vector (periplasm to extracellular), no gene assigned.